Organism: Juglans regia

Inferred computationally, by protein orthology, from the curated rice pathway; names of forms and residue numbers follow that pathway's proteins.

Steps in order:

Step 1. ent-copalyl diphosphate synthase
Inputs: geranylgeranyl diphosphate
Outputs: ent-copalyl diphosphate
Takes place in: plastid stroma
Catalyst: Homologues of ent-kaurene synthase [chloroplast], ent-copalyl diphosphate synthase activity (EC 5.5.1.13)
Where:
  geranylgeranyl diphosphate = 2-trans,6-trans,10-trans-geranylgeranyl diphosphate
  ent-copalyl diphosphate = 5beta,9alpha,10alpha-labda-8(20),13-dien-15-yl diphosphate
  Homologues of ent-kaurene synthase = any of LOC109018342, Jr08_13600, Jr08_13620
Next: step 2

Step 2. Ent-kaurene synthase
Inputs: ent-copalyl diphosphate [plastid stroma]
Outputs: PPi [chloroplast] + ent-kaur-16-ene [plastid stroma]
Catalyst: Homologues of ent-kaurene synthase [chloroplast], ent-kaurene synthase activity (EC 4.2.3.19)
Where:
  ent-kaur-16-ene = ent-kaurene

Members (6): Jr02_07600, Jr02_07610, Jr08_13600, Jr08_13620, LOC108998981, LOC109018342

These steps make up the pathway: Ent-kaurene biosynthesis
Plant Reactome R-JRE-1119348; GO: ent-kaurene biosynthetic process (GO:0033332)

Parent pathway: Secondary metabolism